Lipoate biosynthesis in Desulfomarina profundi KT2

Genome GCF_019703855.1 (Thermodesulfobacteriota); 2 of 3 orthologous groups present.

- LipA, Lipoate synthase (COG0320; EC 2.8.1.8): LO777_RS19815 (WP_228855543.1, 299 aa)
  [[Fe-S] cluster scaffold protein carrying a second [4Fe-4S](2+) cluster] + N(6)-octanoyl-L-lysyl-[protein] + 2 oxidized [2Fe-2S]-[ferredoxin] + 2 S-adenosyl-L-methionine + 4 H(+) = [[Fe-S] cluster scaffold protein] + N(6)-[(R)-dihydrolipoyl]-L-lysyl-[protein] + 4 Fe(3+) + 2 hydrogen sulfide + 2 5'-deoxyadenosine + 2 L-methionine + 2 reduced [2Fe-2S]-[ferredoxin]
- LipB, Lipoate-protein ligase B (COG0321; EC 2.3.1.181): LO777_RS19805 (WP_228855541.1, 58 aa), LO777_RS19810 (WP_228855542.1, 170 aa)
  octanoyl-[ACP] + L-lysyl-[protein] = N(6)-octanoyl-L-lysyl-[protein] + holo-[ACP] + H(+)
Not found in this genome: LplA (COG0095)
